UMP biosynthesis via salvage pathway in Rhipicephalus pulchellus

Class: Pyrimidine metabolism. Proteins placed by automatic annotation (unreviewed entries).

Sub-pathway: UMP from uridine
Step 1 of 1: uridine/cytidine kinase (EC 2.7.1.48). Genes: L7LYF7
  uridine + ATP = UMP + ADP + H(+) [RHEA:16825]
  cytidine + ATP = CMP + ADP + H(+) [RHEA:24674]
Step 1 of 1: uridine/cytidine kinase (EC 2.7.1.48). Genes: L7M297
  cytidine + ATP = CMP + ADP + H(+) [RHEA:24674]
  uridine + ATP = UMP + ADP + H(+) [RHEA:16825]
